Methylglyoxal degradation in Mycetohabitans endofungorum

Class: Secondary metabolite metabolism. Proteins placed by automatic annotation (unreviewed entries).

Sub-pathway: (R)-lactate from methylglyoxal
Step 1 of 2: lactoylglutathione lyase (EC 4.4.1.5). Genes: B0O95_103224 (A0A2P5KCV3)
  (R)-S-lactoylglutathione = methylglyoxal + glutathione [RHEA:19069]
Step 2 of 2: hydroxyacylglutathione hydrolase (EC 3.1.2.6). Genes: gloB (B0O95_101288, A0A2P5KES2)
  an S-(2-hydroxyacyl)glutathione + H2O = a 2-hydroxy carboxylate + glutathione + H(+) [RHEA:21864]
